Gut microbiome atlas model msp_1437: Arginine and proline metabolism
Organism: unclassified Lachnoclostridium (metagenomic species pangenome msp_1437)
16 reactions.
The model file names no subsystems; reactions are grouped by the subsystem or pathway that their identifiers have in BiGG, VMH, KEGG or MetaCyc, so a group may be only a fragment of its pathway.

- L-Arginine + H+ -> CO2 + Agmatine in the cytosol. L-Arginine carboxy-lyase (EC 4.1.1.19), no gene assigned.
- 2-Oxoglutarate + N-Acetylornithine <-> L-Glutamate + 2-Acetamido-5-oxopentanoate in the cytosol. N2-Acetyl-L-ornithine:2-oxoglutarate aminotransferase (EC 2.6.1.11), no gene assigned.
- Acetyl-CoA + L-Glutamate -> CoA + H+ + N-Acetyl-L-glutamate in the cytosol. Acetyl-CoA:L-glutamate N-acetyltransferase (EC 2.3.1.1), no gene assigned.
- L-Glutamate + N-Acetylornithine <-> Ornithine + N-Acetyl-L-glutamate in the cytosol. N2-Acetyl-L-ornithine:L-glutamate N-acetyltransferase (EC 2.3.1.35), no gene assigned.
- Ornithine + H+ -> CO2 + Putrescine in the cytosol. L-Ornithine carboxy-lyase (EC 4.1.1.17), no gene assigned.
- Acetyl-CoA + Putrescine -> CoA + H+ + N-Acetylputrescine in the cytosol. Acetyl-CoA:alkane-alpha,omega-diamine N-acetyltransferase (EC 2.3.1.57), no gene assigned.
- 2-Oxoglutarate + Putrescine <-> L-Glutamate + 4-Aminobutanal in the cytosol. putrescine:2-oxoglutarate aminotransferase (EC 2.6.1.29, 2.6.1.82), no gene assigned.
- H2O + NADP + 4-Aminobutanal -> NADPH + 2 H+ + GABA in the cytosol. 4-Aminobutyraldehyde:NAD+ oxidoreductase (EC 1.2.1.3), no gene assigned.
- H2O + NAD + 4-Aminobutanal -> NADH + 2 H+ + GABA in the cytosol. 4-aminobutanal:NAD+ 1-oxidoreductase (EC 1.2.1.19, 1.2.1.3), no gene assigned.
- Ornithine + Carbamoylphosphate -> Phosphate + 2 H+ + Citrulline in the cytosol. Carbamoyl-phosphate:L-ornithine carbamoyltransferase (EC 2.1.3.3), no gene assigned.
- ATP + H+ + N-Acetyl-L-glutamate <-> ADP + n-acetylglutamyl-phosphate in the cytosol. ATP:N-acetyl-L-glutamate 5-phosphotransferase (EC 2.7.2.8), no gene assigned.
- NADP + Phosphate + 2-Acetamido-5-oxopentanoate <-> NADPH + n-acetylglutamyl-phosphate in the cytosol. N-Acetyl-L-glutamate-5-semialdehyde:NADP+ 5-oxidoreductase (EC 1.2.1.38), no gene assigned.
- 2 H2O + ATP + N-Methylhydantoin -> ADP + Phosphate + 2 H+ + N-Carbamoylsarcosine in the cytosol. N-Methylimidazolidine-2,4-dione amidohydrolase (ATP-hydrolysing) (EC 3.5.2.14), no gene assigned.
- NADP + Phosphate + L-Glutamate5-semialdehyde <-> NADPH + L-Glutamyl 5-phosphate in the cytosol. L-Glutamate-5-semialdehyde:NADP+ 5-oxidoreductase (phosphorylationg) (EC 1.2.1.41), no gene assigned.
- H2O + NAD + N4-Acetylaminobutanal -> NADH + 2 H+ + 4-Acetamidobutanoate in the cytosol. N4-Acetylaminobutanal:NAD+ oxidoreductase (EC 1.2.1.3), no gene assigned.
- Carbamoylphosphate + N-Acetylornithine -> Phosphate + 2 H+ + N-Acetyl-L-citrulline in the cytosol. carbamoyl-phosphate:N2-acetyl-L-ornithine carbamoyltransferase (EC 2.1.3.9), no gene assigned.